Pathway: Purine metabolism - Thermofilum pendens
KEGG pathway tpe00230
Organism: Thermofilum pendens (Prokaryotes > Archaea > Thermoproteota > Thermofilum)
The steps and any description are KEGG's general ones. This genome's genes are matched to them by orthology.
Class: Metabolism > Nucleotide metabolism

Guanine ribonucleotide degradation, GMP => Urate (module M00959, partly present)
1. GMP => Guanosine. GMP + H2O <=> Guanosine + Orthophosphate (R01227, EC 3.1.3.5, 3.1.3.-). Catalysed by 5'/3'-nucleotidase: Tpen_1004, Tpen_0142; GMP/IMP 5'-nucleotidase: Tpen_1146.
2. Guanosine <=> Guanine. Reaction R02147. No gene is listed for this step.
3. Guanine => Xanthine. Guanine + H2O <=> Xanthine + Ammonia (R01676, EC 3.5.4.3). Catalysed by guanine deaminase: Tpen_1063.
4. Xanthine => Urate. Reaction R02103 or R02107. No gene is listed for this step.

Further reactions
IMP => Inosine. IMP + H2O <=> Inosine + Orthophosphate (R01126, EC 3.1.3.5, 3.1.3.-). Catalysed by 5'/3'-nucleotidase: Tpen_1004, Tpen_0142; GMP/IMP 5'-nucleotidase: Tpen_1146.
AMP => Adenosine. AMP + H2O <=> Adenosine + Orthophosphate (R00183, EC 3.1.3.5). Catalysed by 5'/3'-nucleotidase: Tpen_1004, Tpen_0142.
AMP <=> ADP. ATP + AMP <=> 2 ADP (R00127, EC 2.7.4.3). Catalysed by adenylate kinase: Tpen_0438, Tpen_0010, Tpen_0167; adenylate kinase: Tpen_0444.
IMP => Xanthosine 5'-phosphate. IMP + NAD+ + H2O <=> Xanthosine 5'-phosphate + NADH + H+ (R01130, EC 1.1.1.205). Catalysed by IMP dehydrogenase: Tpen_1064.
D-Ribose 5-phosphate => 5-Phospho-alpha-D-ribose 1-diphosphate. ATP + D-Ribose 5-phosphate <=> AMP + 5-Phospho-alpha-D-ribose 1-diphosphate (R01049, EC 2.7.6.1). Catalysed by ribose-phosphate pyrophosphokinase: Tpen_0317, Tpen_0386.
1-(5'-Phosphoribosyl)-5-amino-4-imidazolecarboxamide <=> 5-Amino-4-imidazolecarboxyamide. 1-(5'-Phosphoribosyl)-5-amino-4-imidazolecarboxamide + Diphosphate <=> 5-Amino-4-imidazolecarboxyamide + 5-Phospho-alpha-D-ribose 1-diphosphate (R04378, EC 2.4.2.7). Catalysed by adenine phosphoribosyltransferase: Tpen_1102.
dAMP <=> dADP. ATP + dAMP <=> ADP + dADP (R01547, EC 2.7.4.3). Catalysed by adenylate kinase: Tpen_0438, Tpen_0010, Tpen_0167; adenylate kinase: Tpen_0444.
dAMP <=> Deoxyadenosine. dAMP + H2O <=> Deoxyadenosine + Orthophosphate (R02088, EC 3.1.3.5). Catalysed by 5'/3'-nucleotidase: Tpen_1004, Tpen_0142.
AMP <=> Adenine. AMP + Diphosphate <=> Adenine + 5-Phospho-alpha-D-ribose 1-diphosphate (R00190, EC 2.4.2.7). Catalysed by adenine phosphoribosyltransferase: Tpen_1102.
AMP => Adenine. AMP + Orthophosphate <=> Adenine + D-Ribose 1,5-bisphosphate (R10836, EC 2.4.2.57). Catalysed by AMP phosphorylase: Tpen_0093.
Xanthosine 5'-phosphate => Xanthosine. Xanthosine 5'-phosphate + H2O <=> Xanthosine + Orthophosphate (R02719, EC 3.1.3.5). Catalysed by 5'/3'-nucleotidase: Tpen_1004, Tpen_0142.
Carbamoyl phosphate => HCO3- + Ammonia. ATP + Ammonia + HCO3- <=> ADP + Carbamoyl phosphate + H2O (R00150, EC 2.7.2.2). Catalysed by carbamate kinase: Tpen_0172.
ADP => P1,P4-Bis(5'-adenosyl)tetraphosphate. ADP + ATP <=> Orthophosphate + P1,P4-Bis(5'-adenosyl)tetraphosphate (R00126, EC 2.7.7.53). Catalysed by ATP adenylyltransferase: Tpen_0562.
ATP => ADP. ATP + H2O <=> ADP + Orthophosphate (R00086, EC 3.6.1.15). Catalysed by nucleoside-triphosphatase: Tpen_1005.
ATP => 3',5'-Cyclic AMP. ATP <=> 3',5'-Cyclic AMP + Diphosphate (R00089, EC 4.6.1.1). Catalysed by adenylate cyclase, class 2: Tpen_0038.
ATP => dATP. ATP + Formate <=> dATP + CO2 + H2O (R11634, EC 1.1.98.6). Catalysed by ribonucleoside-triphosphate reductase (formate): Tpen_0335.
dGTP => dGMP. dGTP + H2O <=> dGMP + Diphosphate (R01855, EC 3.6.1.-). Catalysed by XTP/dITP diphosphohydrolase: Tpen_0916.
dGMP <=> Deoxyguanosine. dGMP + H2O <=> Deoxyguanosine + Orthophosphate (R01968, EC 3.1.3.5). Catalysed by 5'/3'-nucleotidase: Tpen_1004, Tpen_0142.
GTP => 3',5'-Cyclic GMP. GTP <=> 3',5'-Cyclic GMP + Diphosphate (R00434, EC 4.6.1.1). Catalysed by adenylate cyclase, class 2: Tpen_0038.
GTP => dGTP. GTP + Formate <=> dGTP + CO2 + H2O (R11633, EC 1.1.98.6). Catalysed by ribonucleoside-triphosphate reductase (formate): Tpen_0335.
ITP => IDP. ITP + H2O <=> IDP + Orthophosphate (R00719, EC 3.6.1.73). Catalysed by inosine/xanthosine triphosphatase: Tpen_1630.
ITP => IMP. ITP + H2O <=> IMP + Diphosphate (R00720, EC 3.6.1.66). Catalysed by XTP/dITP diphosphohydrolase: Tpen_0916.
ADP-ribose => D-Ribose 5-phosphate. ADP-ribose + H2O <=> AMP + D-Ribose 5-phosphate (R01054, EC 3.6.1.13, 3.6.1.-). Catalysed by ADP-ribose diphosphatase: Tpen_1768.
XTP => Xanthosine 5'-phosphate. XTP + H2O <=> Xanthosine 5'-phosphate + Diphosphate (R02720, EC 3.6.1.66). Catalysed by XTP/dITP diphosphohydrolase: Tpen_0916.
dITP => 2'-Deoxyinosine 5'-phosphate. dITP + H2O <=> 2'-Deoxyinosine 5'-phosphate + Diphosphate (R03531, EC 3.6.1.66). Catalysed by XTP/dITP diphosphohydrolase: Tpen_0916.
3'-AMP => Adenosine. 3'-AMP + H2O <=> Adenosine + Orthophosphate (R01562, EC 3.1.3.6). Catalysed by 5'/3'-nucleotidase: Tpen_1004, Tpen_0142.
Guanosine 3'-phosphate => Guanosine. Guanosine 3'-phosphate + H2O <=> Guanosine + Orthophosphate (R02148, EC 3.1.3.6). Catalysed by 5'/3'-nucleotidase: Tpen_1004, Tpen_0142.
Adenylyl sulfate => P1,P4-Bis(5'-adenosyl)tetraphosphate. Adenylyl sulfate + ATP <=> Sulfate + P1,P4-Bis(5'-adenosyl)tetraphosphate (R01618, EC 2.7.7.53). Catalysed by ATP adenylyltransferase: Tpen_0562.

Modules complete in this genome
PRPP biosynthesis, ribose-5P => PRPP (M00005)
Pentose bisphosphate pathway (nucleoside degradation), archaea, nucleoside/NMP => 3-PGA/glycerone phosphate (M00968)
